A KEGG organism pathway
Organism: Diabrotica virgifera virgifera (western corn rootworm) (Eukaryotes > Animals > Insects > Coleoptera)
Projected from a reference pathway through KEGG orthologs, so not all of it need apply to this organism.

Reaction sequence 1:
1) Glycine => 5-Aminolevulinate. Succinyl-CoA + Glycine <=> 5-Aminolevulinate + CoA + CO2 (R00830, EC 2.3.1.37). Catalysed by 5-aminolevulinate synthase: 126878624, 126882591.
2) 5-Aminolevulinate => Porphobilinogen. 2 5-Aminolevulinate <=> Porphobilinogen + 2 H2O (R00036, EC 4.2.1.24). Catalysed by porphobilinogen synthase: 114344613.
3) Porphobilinogen => Hydroxymethylbilane. 4 Porphobilinogen + H2O <=> Hydroxymethylbilane + 4 Ammonia (R00084, EC 2.5.1.61). Catalysed by hydroxymethylbilane synthase: l(3)02640 (114336872).
4) Hydroxymethylbilane => Uroporphyrinogen III. Hydroxymethylbilane <=> Uroporphyrinogen III + H2O (R03165, EC 4.2.1.75). Catalysed by uroporphyrinogen-III synthase: 114338539.
5) Uroporphyrinogen III => Coproporphyrinogen III. Uroporphyrinogen III <=> Coproporphyrinogen III + 4 CO2 (R03197, EC 4.1.1.37). Catalysed by uroporphyrinogen decarboxylase: 126893431.
6) Coproporphyrinogen III => Protoporphyrinogen IX. Coproporphyrinogen III + Oxygen <=> Protoporphyrinogen IX + 2 CO2 + 2 H2O (R03220, EC 1.3.3.3). Catalysed by coproporphyrinogen III oxidase: Coprox (114329720).
7) Protoporphyrinogen IX => Protoporphyrin. Protoporphyrinogen IX + 3 Oxygen <=> Protoporphyrin + 3 Hydrogen peroxide (R03222, EC 1.3.3.4). Catalysed by protoporphyrinogen/coproporphyrinogen III oxidase: 126892477.
8) Protoporphyrin => Heme. Protoporphyrin + Fe2+ <=> Heme + 2 H+ (R00310, EC 4.98.1.1). Catalysed by protoporphyrin/coproporphyrin ferrochelatase: 126884325.

Reaction sequence 2 (genes listed for only part of it):
1) L-Glutamyl-tRNA(Glu) => (S)-4-Amino-5-oxopentanoate. Reaction R04109. No gene is listed for this step.
2) (S)-4-Amino-5-oxopentanoate => 5-Aminolevulinate. Reaction R02272. No gene is listed for this step.
3) 5-Aminolevulinate => Porphobilinogen. Reaction R00036 (114344613), as in step 2 of reaction sequence 1.
4) Porphobilinogen => Hydroxymethylbilane. Reaction R00084 (l(3)02640), as in step 3 of reaction sequence 1.
5) Hydroxymethylbilane => Uroporphyrinogen III. Reaction R03165 (114338539), as in step 4 of reaction sequence 1.
6) Uroporphyrinogen III => Coproporphyrinogen III. Reaction R03197 (126893431), as in step 5 of reaction sequence 1.
7) Coproporphyrinogen III => Coproporphyrin III. Coproporphyrinogen III + 3 Oxygen <=> Coproporphyrin III + 3 Hydrogen peroxide (R04178, EC 1.3.3.15). Catalysed by protoporphyrinogen/coproporphyrinogen III oxidase: 126892477.
8) Coproporphyrin III => Fe-coproporphyrin III. Fe-coproporphyrin III + 2 H+ <=> Coproporphyrin III + Fe2+ (R11329, EC 4.99.1.9). Catalysed by protoporphyrin/coproporphyrin ferrochelatase: 126884325.
9) Fe-coproporphyrin III => Heme. Reaction R11522. No gene is listed for this step.

Further reactions:
  L-Glutamate => L-Glutamyl-tRNA(Glu). tRNA(Glu) + L-Glutamate + ATP <=> L-Glutamyl-tRNA(Glu) + Diphosphate + AMP (R05578, EC 6.1.1.17). Catalysed by glutamyl-tRNA synthetase: GluRS-m (126887094); bifunctional glutamyl/prolyl-tRNA synthetase: 114329815.
  Cob(II)yrinate a,c diamide => Adenosyl cobyrinate a,c diamide. 2 ATP + 2 Cob(II)yrinate a,c diamide + [Reduced NADPH---hemoprotein reductase] <=> 2 Triphosphate + 2 Adenosyl cobyrinate a,c diamide + [Oxidized NADPH---hemoprotein reductase] (R12184, EC 2.5.1.17). Catalysed by cob(I)alamin adenosyltransferase: 126883347.
  Cob(I)yrinate a,c diamide => Adenosyl cobyrinate a,c diamide. Cob(I)yrinate a,c diamide + ATP <=> Adenosyl cobyrinate a,c diamide + Triphosphate (R05220, EC 2.5.1.17). Catalysed by cob(I)alamin adenosyltransferase: 126883347.
  Uroporphyrinogen I => Coproporphyrinogen I. Uroporphyrinogen I <=> Coproporphyrinogen I + 4 CO2 (R04972, EC 4.1.1.37). Catalysed by uroporphyrinogen decarboxylase: 126893431.
  Fe2+ => Fe3+. Oxygen + 4 Fe2+ + 4 H+ <=> 4 Fe3+ + 2 H2O (R00078, EC 1.16.3.1). Catalysed by ferritin heavy chain: 114329760, Fer1HCH (114333215), 114338266; frataxin: 114337175.
  Biliverdin => Bilirubin. Bilirubin + NAD+ <=> Biliverdin + NADH + H+ (R02391, EC 1.3.1.24). Catalysed by biliverdin reductase / flavin reductase: 114325400.
  Bilirubin => Bilirubin beta-diglucuronide. 2 UDP-glucuronate + Bilirubin <=> 2 UDP + Bilirubin beta-diglucuronide (R02389, EC 2.4.1.17). Catalysed by glucuronosyltransferase: 114324735, 114324746, 114325147, 114325170, 114327698, 114329000, 114329002, 114330253, 114330254, 114330489, 114335966, 126878793, 126878794, 126879718, 126891709.
  Bilirubin beta-diglucuronide => D-Urobilinogen. Bilirubin beta-diglucuronide + 2 H2O + 3 Reduced acceptor <=> D-Urobilinogen + 2 D-Glucuronate + 3 Acceptor (R04979, EC 3.2.1.31). Catalysed by beta-glucuronidase: 114339911, 114339938, 114339948, 114339960.
  Biliverdin => Bilirubin. Bilirubin + NADP+ <=> Biliverdin + NADPH + H+ (R02393, EC 1.3.1.24). Catalysed by biliverdin reductase / flavin reductase: 114325400.
  Heme => Cytochrome c. Cytochrome c <=> Apocytochrome c + Heme (R02480, EC 4.4.1.17). Catalysed by cytochrome c heme-lyase: Cchl (114334375).
  Heme => Heme O. Heme + H2O + trans,trans-Farnesyl diphosphate <=> Heme O + Diphosphate (R07411, EC 2.5.1.141). Catalysed by heme o synthase: Cox10 (126887164).
  Heme O => Heme A. Heme O + H2O + 2 Acceptor <=> Heme A + 2 Reduced acceptor (R07412, EC 1.17.99.9). Catalysed by heme a synthase: 126888191.
  Cob(I)alamin => Cobamide coenzyme. ATP + Cob(I)alamin <=> Triphosphate + Cobamide coenzyme (R01492, EC 2.5.1.17). Catalysed by cob(I)alamin adenosyltransferase: 126883347.
  Cobinamide => Adenosyl cobinamide. ATP + Cobinamide <=> Triphosphate + Adenosyl cobinamide (R07268, EC 2.5.1.17). Catalysed by cob(I)alamin adenosyltransferase: 126883347.

This pathway is Porphyrin metabolism - Diabrotica virgifera virgifera (western corn rootworm).
KEGG pathway dvv00860
Class: Metabolism > Metabolism of cofactors and vitamins

Modules complete in this genome:
  Heme biosynthesis, animals and fungi, glycine => heme (M00868)
